Organism: Methanohalobium evestigatum Z-7303, genome GCF_000196655.1 (Euryarchaeota); 4 of 15 orthologous groups of one pathway present.

- AccB, Biotin carboxyl carrier protein (COG0511): METEV_RS02625 (WP_013194006.1, 579 aa)
- AccC, Biotin carboxylase (COG0439; EC 6.3.4.14): METEV_RS07590 (WP_013194939.1, 432 aa)
  N(6)-biotinyl-L-lysyl-[protein] + hydrogencarbonate + ATP = N(6)-carboxybiotinyl-L-lysyl-[protein] + ADP + phosphate + H(+)
- FabG, 3-oxoacyl-[acyl-carrier-protein] reductase (COG1028; EC 1.1.1.100): METEV_RS03730 (WP_049891255.1, 230 aa)
  a (3R)-hydroxyacyl-[ACP] + NADP(+) = a 3-oxoacyl-[ACP] + NADPH + H(+)
- PaaJ, Acetyl-CoA acetyltransferase (COG0183; EC 2.3.1.9): METEV_RS11265 (WP_013195634.1, 390 aa)
  2 acetyl-CoA = acetoacetyl-CoA + CoA
Not found in this genome: AccA (COG0825), AccD (COG0777), FabD (COG0331), FabH (COG0332), FabA (COG0764), FabI (COG0623), FabB (COG0304), FadB (COG1250), CaiD (COG1024), CaiA (COG1960), AcpP (COG0236)

Pathway or system: Fatty acids biosynthesis.
